L-threonine biosynthesis in Herbinix luporum

Class: Amino-acid biosynthesis. Proteins placed by automatic annotation (unreviewed entries).

Sub-pathway: L-threonine from L-aspartate
Step 1 of 5: aspartate kinase (EC 2.7.2.4). Genes: lysC (SD1D_2180, A0A0K8J802)
  L-aspartate + ATP = 4-phospho-L-aspartate + ADP [RHEA:23776]
Step 3 of 5: homoserine dehydrogenase (EC 1.1.1.3). Genes: SD1D_2182 (A0A0K8J8R7)
  L-homoserine + NADP(+) = L-aspartate 4-semialdehyde + NADPH + H(+) [RHEA:15761]
